Lipopolysaccharide biosynthesis in Fusobacterium ulcerans 12-1B

Class: Bacterial outer membrane biogenesis. Proteins placed by automatic annotation (unreviewed entries).

Member: 3-deoxy-8-phosphooctulonate synthase (EC 2.5.1.55). Genes: kdsA (HMPREF0402_02757, H1PWG4)
  D-arabinose 5-phosphate + phosphoenolpyruvate + H2O = 3-deoxy-alpha-D-manno-2-octulosonate-8-phosphate + phosphate [RHEA:14053]
